Mitochondrial fatty acid beta-oxidation in Cyprinodon variegatus

Class: Lipid metabolism. Proteins placed by automatic annotation (unreviewed entries).

Member: long-chain-acyl-CoA dehydrogenase (EC 1.3.8.8). Genes: ENSCVAG00000012139.1 (A0A3Q2FTE3)
  hexanoyl-CoA + oxidized [electron-transfer flavoprotein] + H(+) = (2E)-hexenoyl-CoA + reduced [electron-transfer flavoprotein] [RHEA:43464]
  tetradecanoyl-CoA + oxidized [electron-transfer flavoprotein] + H(+) = (2E)-tetradecenoyl-CoA + reduced [electron-transfer flavoprotein] [RHEA:47316]
  oxidized [electron-transfer flavoprotein] + hexadecanoyl-CoA + H(+) = (2E)-hexadecenoyl-CoA + reduced [electron-transfer flavoprotein] [RHEA:43448]
  dodecanoyl-CoA + oxidized [electron-transfer flavoprotein] + H(+) = (2E)-dodecenoyl-CoA + reduced [electron-transfer flavoprotein] [RHEA:47296]
  decanoyl-CoA + oxidized [electron-transfer flavoprotein] + H(+) = (2E)-decenoyl-CoA + reduced [electron-transfer flavoprotein] [RHEA:48176]
  octanoyl-CoA + oxidized [electron-transfer flavoprotein] + H(+) = (2E)-octenoyl-CoA + reduced [electron-transfer flavoprotein] [RHEA:48180]
  a long-chain 2,3-saturated fatty acyl-CoA + oxidized [electron-transfer flavoprotein] + H(+) = a long-chain (2E)-enoyl-CoA + reduced [electron-transfer flavoprotein] [RHEA:17721]
  oxidized [electron-transfer flavoprotein] + (9Z)-octadecenoyl-CoA + H(+) = (2E,9Z)-octadecadienoyl-CoA + reduced [electron-transfer flavoprotein] [RHEA:47300]
  eicosanoyl-CoA + oxidized [electron-transfer flavoprotein] + H(+) = (2E)-eicosenoyl-CoA + reduced [electron-transfer flavoprotein] [RHEA:47236]
  octadecanoyl-CoA + oxidized [electron-transfer flavoprotein] + H(+) = (2E)-octadecenoyl-CoA + reduced [electron-transfer flavoprotein] [RHEA:47240]
  docosanoyl-CoA + oxidized [electron-transfer flavoprotein] + H(+) = (2E)-docosenoyl-CoA + reduced [electron-transfer flavoprotein] [RHEA:47228]
  (5Z)-tetradecenoyl-CoA + oxidized [electron-transfer flavoprotein] + H(+) = (2E,5Z)-tetradecadienoyl-CoA + reduced [electron-transfer flavoprotein] [RHEA:47448]
  tetracosanoyl-CoA + oxidized [electron-transfer flavoprotein] + H(+) = (2E)-tetracosenoyl-CoA + reduced [electron-transfer flavoprotein] [RHEA:47232]
